pinocembrin C-glucosylation

Organism: Dianthus caryophyllus
Source: CarnationCyc enzyme list, placed on PMN pathways by enzyme name (computationally predicted pathway/genome database)

Reaction steps:
1. (2S)-pinocembrin + a reduced [NADPH-hemoprotein reductase] + dioxygen => 2,5,7-trihydroxyflavanone + an oxidized [NADPH-hemoprotein reductase] + H2O (EC 1.14.14.162; RXN-14083)
   no enzyme is linked to this step in the database
2. 2,5,7-trihydroxyflavanone + H+ <=> 1-phenyl-3-(2,4,6-trihydroxyphenyl)propane-1,3-dione (RXN-14084; spontaneous)
3. UDP-α-D-glucose + 1-phenyl-3-(2,4,6-trihydroxyphenyl)propane-1,3-dione => 1-phenyl-3-(3-C-glucosyl-2,4,6-trihydroxyphenyl)propane-1,3-dione + UDP + H+ (EC 2.4.1.360; RXN-14085)
   enzyme: 1-phenyl-3-(2,4,6-trihydroxyphenyl)propane-1,3-dione 3-C-glucosyltransferase, encoded by DCA25145, DCA25148, DCA9350
4. 1-phenyl-3-(3-C-glucosyl-2,4,6-trihydroxyphenyl)propane-1,3-dione => 8-C-glucosyl chrysin + H2O (EC 4.2.1.M14; RXN-14087)
   no enzyme is linked to this step in the database
5. 1-phenyl-3-(3-C-glucosyl-2,4,6-trihydroxyphenyl)propane-1,3-dione => H+ + 6-C-glucosyl chrysin + H2O (EC 4.2.1.M14; RXN-14088)
   no enzyme is linked to this step in the database
   follows step 3

Genes (3): DCA25145, DCA25148, DCA9350

Identifier: PWY-7189
Synonyms: C-glucosylchrysin biosynthesis
Pathway class: Flavone Biosynthesis
Linked pathways: (2S)-pinocembrin -> pinobanksin biosynthesis
Expected taxonomic range: Viridiplantae
Expected taxonomic range: Viridiplantae
References: PMID 17404902, 1824129, 16651765, 12026171, 11172671, 20647377, 19411659, 16494903

Summary (from the reference record of this pathway):
C-glycosides are widespread in the plant kingdom and have been shown to occur in at least 20 families of angiosperms. Moreover, they have also been found in insects and microbes [PMID 17404902] and are attributed to a broad range of biological activities. They act as antioxidants [PMID 1824129], show antimicrobial activity [PMID 16651765], facilitate mycorrhizal symbioses [PMID 12026171], screen and protect from UV and are valuable agents in preventing lipoprotein oxidation and cancer development [PMID 11172671] in humans. C-glycosideflavonoids represent the largest group of C-glycosides in plants and are especially dominant in cereals such as maize, wheat and rice [PMID 17404902]. The special attachment of the aglycone directly to the C1 of the pyranose ring of a sugar confers high structural stability to the C-glycosides which even withstand acidic treatment. The pathway has been shown to proceed via 2-hydroxyflavanone precursors. This first committed reaction of the pathway is catalyzed by a flavanone 2-hydroxylase which hydoxylates the corresponding flavanones [PMID 20647377]. The C-glycosyltransferase only acts on the open form of the 2-hydroxyflavanones, i.e. dibenzoylmethane tautomers which are subsequently glycosylated in either the 6C or 8C position of the A ring [PMID 19411659]. In vitro experiments showed that upon acidic treatment the 2-hydroxyflavanone glucosides were dehydrated to the corresponding flavones forming a mixture of 6C and 8C-glycosylflavones. However, in planta experiments demonstrated the existence of a C-glycosylflavanone dehydratase which preferentially catalyzed the formation of 6C-glycosylflavones [PMID 19411659]. C-glycosylflavones extracted from rice revealed a pattern of β-D-glucose attached to 6C and β-D-arabinopyranose attached to 8C of the A-ring whereas in wheat the pattern was β-D-glucose in 6C and β-D-xylopyranose in the 8C position [PMID 16494903]. To date the characterized C-glycosyltransferases only act on UDP-α-D-glucose in vitro [PMID 19411659] and the question whether or not one or more C-glycosyltransferases are involved in the pathway remains to be shown. Besides 8C-hexosyl chrysin and 6C-hexosyl chrysin various other C-glycosylflavones in cereals are produced from either (2S)-naringenin (see C-glycosylflavone biosynthesis I) or eriodictyol (see C-glycosylflavone biosynthesis II).
